Pathway: Glycine, serine and threonine metabolism - Tepidibacter hydrothermalis
KEGG pathway thyr00260
Organism: Tepidibacter hydrothermalis (Prokaryotes > Bacteria > Clostridia > Tepidibacter)
The steps and any description are KEGG's general ones. This genome's genes are matched to them by orthology.
Class: Metabolism > Amino acid metabolism

Threonine biosynthesis, aspartate => homoserine => threonine (module M00018, complete in this genome)
Step 1: L-Aspartate => 4-Phospho-L-aspartate. ATP + L-Aspartate <=> ADP + 4-Phospho-L-aspartate (R00480, EC 2.7.2.4). Catalysed by aspartate kinase: P4S50_03475, dapG (P4S50_06545), P4S50_10915.
Step 2: 4-Phospho-L-aspartate => L-Aspartate 4-semialdehyde. L-Aspartate 4-semialdehyde + Orthophosphate + NADP+ <=> 4-Phospho-L-aspartate + NADPH + H+ (R02291, EC 1.2.1.11). Catalysed by aspartate-semialdehyde dehydrogenase: P4S50_03480, P4S50_04050.
Step 3: L-Aspartate 4-semialdehyde <=> L-Homoserine. L-Homoserine + NAD+ <=> L-Aspartate 4-semialdehyde + NADH + H+ (R01773, EC 1.1.1.3). Catalysed by homoserine dehydrogenase: P4S50_04575, P4S50_10920. Alternatively: L-Homoserine + NADP+ <=> L-Aspartate 4-semialdehyde + NADPH + H+ (R01775, EC 1.1.1.3). Catalysed by homoserine dehydrogenase: P4S50_04575, P4S50_10920.
Step 4: L-Homoserine => O-Phospho-L-homoserine. ATP + L-Homoserine <=> ADP + O-Phospho-L-homoserine (R01771, EC 2.7.1.39). Catalysed by homoserine kinase: thrB (P4S50_13455).
Step 5: O-Phospho-L-homoserine => L-Threonine. O-Phospho-L-homoserine + H2O <=> L-Threonine + Orthophosphate (R01466, EC 4.2.3.1). Catalysed by threonine synthase: P4S50_05840, thrC (P4S50_13450).

Glycine cleavage system (module M00621, complete in this genome)
Step 1: Glycine + Lipoylprotein <=> [Protein]-S8-aminomethyldihydrolipoyllysine + CO2 (R03425, EC 1.4.4.2). Catalysed by glycine cleavage system P protein (glycine dehydrogenase) subunit 1: gcvPA (P4S50_10965); glycine cleavage system P protein (glycine dehydrogenase) subunit 2: gcvPB (P4S50_10960).
Step 2: [Protein]-S8-aminomethyldihydrolipoyllysine + Tetrahydrofolate <=> Dihydrolipoylprotein + 5,10-Methylenetetrahydrofolate + Ammonia (R04125, EC 2.1.2.10). Catalysed by glycine cleavage system T protein (aminomethyltransferase): gcvT (P4S50_10975).
Step 3: Dihydrolipoylprotein => Lipoylprotein. Dihydrolipoylprotein + NAD+ <=> Lipoylprotein + NADH + H+ (R03815, EC 1.8.1.4). Catalysed by dihydrolipoyl dehydrogenase: lpdA (P4S50_02460), P4S50_13300, lpdA (P4S50_13895).
Step 4: From the substrate of step 2: Glycine + Tetrahydrofolate => Ammonia + 5,10-Methylenetetrahydrofolate. Glycine + Tetrahydrofolate + NAD+ <=> 5,10-Methylenetetrahydrofolate + Ammonia + CO2 + NADH + H+ (R01221, EC 1.4.1.27). Catalysed by glycine cleavage system P protein (glycine dehydrogenase) subunit 1: gcvPA; glycine cleavage system P protein (glycine dehydrogenase) subunit 2: gcvPB; dihydrolipoyl dehydrogenase: lpdA, P4S50_13300; glycine cleavage system T protein (aminomethyltransferase): gcvT; glycine cleavage system H protein: gcvH (P4S50_10970), gcvH (P4S50_13865).

Serine biosynthesis, glycerate-3P => serine (module M00020, partly present)
Step 1: 3-Phospho-D-glycerate <=> 3-Phosphonooxypyruvate. 3-Phospho-D-glycerate + NAD+ <=> 3-Phosphonooxypyruvate + NADH + H+ (R01513, EC 1.1.1.95). Catalysed by D-3-phosphoglycerate dehydrogenase / 2-oxoglutarate reductase: serA (P4S50_13015).
Step 2: 3-Phosphonooxypyruvate <=> O-Phospho-L-serine. Reaction R04173. No gene is listed for this step.
Step 3: O-Phospho-L-serine => L-Serine. O-Phospho-L-serine + H2O <=> L-Serine + Orthophosphate (R00582, EC 3.1.3.3). Catalysed by phosphoserine phosphatase: P4S50_08300, P4S50_08675.

Further reactions
- Glycine <=> L-Serine. 5,10-Methylenetetrahydrofolate + Glycine + H2O <=> Tetrahydrofolate + L-Serine (R00945, EC 2.1.2.1). Catalysed by glycine hydroxymethyltransferase: P4S50_12715.
- L-Serine => Pyruvate. L-Serine <=> Pyruvate + Ammonia (R00220, EC 4.3.1.17, 4.3.1.19). Catalysed by L-serine dehydratase: sdaAB (P4S50_05535), sdaAA (P4S50_05540), P4S50_14110; threonine dehydratase: P4S50_03440, ilvA (P4S50_05525).
- L-Threonine <=> Glycine. L-Threonine <=> Glycine + Acetaldehyde (R00751, EC 4.1.2.48). Catalysed by threonine aldolase: P4S50_12650.
- Betaine => N,N-Dimethylglycine. Betaine + Co(I) corrinoid protein <=> N,N-Dimethylglycine + Methyl-Co(III) corrinoid protein (R12787, EC 2.1.1.376). Catalysed by glycine betaine---corrinoid protein Co-methyltransferase: P4S50_05620, P4S50_14775.
- Aminoacetone => Methylglyoxal. Aminoacetone + H2O + Oxygen <=> Methylglyoxal + Ammonia + Hydrogen peroxide (R02529, EC 1.4.3.4). Catalysed by monoamine oxidase: P4S50_13570.
- Glycine <=> L-Allothreonine. L-Allothreonine <=> Glycine + Acetaldehyde (R06171, EC 4.1.2.48). Catalysed by threonine aldolase: P4S50_12650.
- L-Threonine => 2-Oxobutanoate. L-Threonine <=> 2-Oxobutanoate + Ammonia (R00996, EC 4.3.1.19). Catalysed by threonine dehydratase: P4S50_03440, ilvA.
- 2-Phospho-D-glycerate <=> 3-Phospho-D-glycerate (R01518, EC 5.4.2.12). Catalysed by 2,3-bisphosphoglycerate-independent phosphoglycerate mutase: gpmI (P4S50_04120).

Modules complete in this genome
- Threonine biosynthesis, aspartate => homoserine => threonine (M00018)
- Glycine cleavage system (M00621)
